NTRK3
Organism: Sus scrofa
Protein name: NT-3 growth factor receptor

Ligands in cell-cell communication lists:
- NTF3 (Neurotrophin-3): listed by ConnectomeDB2025; inferred from the human pair; PMID 7679912, 9488719
- PTPRS: listed by ConnectomeDB2025; inferred from the human pair; PMID 21262467